A KEGG organism pathway
Organism: Desulfoferula mesophila (Prokaryotes > Bacteria > Thermodesulfobacteriota > Desulfoferula)
The steps and any description are KEGG's general ones. This genome's genes are matched to them by orthology.

Genes:
- FAK_13280: anthranilate synthase component I [K01657; EC 4.1.3.27]
- gadA (FAK_07520): glutamate decarboxylase [K01580; EC 4.1.1.15]
- FAK_07530: amino acid transporter [K20265]
- FAK_04940: branched-chain amino acid ABC transporter substrate-binding protein [K01999]
- FAK_06640: ABC transporter substrate-binding protein [K01999]
- FAK_07120: amino acid ABC transporter substrate-binding protein [K01999]
- livK-1 (FAK_07660): branched-chain amino acid ABC transporter substrate-binding protein [K01999]
- FAK_08230: branched-chain amino acid ABC transporter substrate-binding protein [K01999]
- FAK_08420: branched-chain amino acid ABC transporter substrate-binding protein [K01999]
- FAK_09030: ABC transporter substrate-binding protein [K01999]
- FAK_10090: branched chain amino acid ABC transporter substrate-binding protein [K01999]
- FAK_11690: hypothetical protein [K01999]
- FAK_11990: twin-arginine translocation pathway signal protein [K01999]
- FAK_12060: amino acid ABC transporter substrate-binding protein [K01999]
- livA (FAK_12070): branched-chain amino acid ABC transporter substrate-binding protein [K01999]
- FAK_13040: amino acid ABC transporter substrate-binding protein [K01999]
- FAK_13470: ABC transporter ATP-binding protein [K01999]
- FAK_13700: ABC transporter substrate-binding protein [K01999]
- FAK_15860: branched-chain amino acid ABC transporter substrate-binding protein [K01999]
- FAK_16100: amino acid ABC transporter substrate-binding protein [K01999]
- FAK_17040: ABC transporter substrate-binding protein [K01999]
- FAK_17720: ABC transporter substrate-binding protein [K01999]
- FAK_17990: ABC transporter substrate-binding protein [K01999]
- FAK_18360: ABC transporter substrate-binding protein [K01999]
- FAK_22410: branched-chain amino acid ABC transporter substrate-binding protein [K01999]
- FAK_26870: ABC transporter substrate-binding protein [K01999]
- FAK_29680: ABC transporter substrate-binding protein [K01999]
- livK (FAK_30420): amino acid ABC transporter substrate-binding protein [K01999]
- FAK_31870: branched-chain amino acid ABC transporter substrate-binding protein [K01999]
- FAK_04950: branched-chain amino acid ABC transporter permease [K01997]
- FAK_06680: branched-chain amino acid ABC transporter permease [K01997]
- FAK_07130: branched-chain amino acid ABC transporter permease [K01997]
- livH (FAK_07610): branched-chain amino acid ABC transporter permease [K01997]
- FAK_08240: branched-chain amino acid ABC transporter permease [K01997]
- FAK_08380: branched-chain amino acid ABC transporter permease [K01997]
- FAK_10100: branched-chain amino acid ABC transporter permease [K01997]
- FAK_11700: branched-chain amino acid ABC transporter permease [K01997]
- FAK_12000: hypothetical protein [K01997]
- FAK_12080: branched-chain amino acid ABC transporter permease [K01997]
- FAK_13050: branched-chain amino acid ABC transporter permease [K01997]
- FAK_13500: branched-chain amino acid ABC transporter permease [K01997]
- FAK_13660: branched-chain amino acid ABC transporter permease [K01997]
- FAK_15820: branched-chain amino acid ABC transporter permease [K01997]
- FAK_16110: branched-chain amino acid ABC transporter permease [K01997]
- FAK_17050: branched-chain amino acid ABC transporter permease [K01997]
- FAK_17690: branched-chain amino acid ABC transporter permease [K01997]
- FAK_18000: branched-chain amino acid ABC transporter permease [K01997]
- FAK_18370: hypothetical protein [K01997]
- FAK_22430: branched-chain amino acid ABC transporter permease [K01997]
- FAK_26910: branched-chain amino acid ABC transporter permease [K01997]
- FAK_29690: branched-chain amino acid ABC transporter permease [K01997]
- livH (FAK_30440): branched-chain amino acid ABC transporter permease [K01997]
- FAK_31860: branched-chain amino acid ABC transporter permease [K01997]
- FAK_04960: branched-chain amino acid ABC transporter permease [K01998]
- FAK_06670: branched-chain amino acid ABC transporter permease [K01998]
- FAK_07140: ABC transporter [K01998]
- livM (FAK_07620): branched-chain amino acid ABC transporter permease [K01998]
- FAK_08250: metal-dependent hydrolase [K01995, K01998]
- FAK_08390: branched-chain amino acid ABC transporter permease [K01998]
- FAK_11710: branched-chain amino acid ABC transporter permease [K01998]
- FAK_12010: branched-chain amino acid ABC transporter permease [K01998]
- FAK_12090: branched-chain amino acid ABC transporter permease [K01998]
- FAK_13060: amino acid ABC transporter permease [K01998]
- FAK_13510: branched-chain amino acid ABC transporter permease [K01998]
- FAK_13670: branched-chain amino acid ABC transporter permease [K01998]
- FAK_15830: branched-chain amino acid ABC transporter permease [K01998]
- FAK_16120: branched-chain amino acid ABC transporter permease [K01998]
- FAK_17060: branched-chain amino acid ABC transporter permease [K01998]
- livM (FAK_17680): branched-chain amino acid ABC transporter permease [K01998]
- FAK_18010: branched-chain amino acid ABC transporter permease [K01998]
- FAK_18380: hypothetical protein [K01998]
- FAK_22420: branched-chain amino acid ABC transporter permease [K01998]
- FAK_26900: branched-chain amino acid ABC transporter permease [K01998]
- FAK_29700: branched-chain amino acid ABC transporter permease [K01998]
- livM (FAK_30430): branched-chain amino acid ABC transporter permease [K01998]
- livM (FAK_31850): branched-chain amino acid ABC transporter permease [K01998]
- FAK_04970: ABC transporter ATP-binding protein [K01995]
- FAK_06660: ABC transporter ATP-binding protein [K01995]
- FAK_07150: ABC transporter ATP-binding protein [K01995]
- livG (FAK_07630): ABC transporter ATP-binding protein [K01995]
- FAK_08400: ABC transporter ATP-binding protein [K01995]
- FAK_10120: ABC transporter ATP-binding protein [K01995]
- FAK_11720: ABC transporter ATP-binding protein [K01995]
- FAK_12020: ABC transporter ATP-binding protein [K01995]
- FAK_12100: ABC transporter ATP-binding protein [K01995]
- FAK_13070: ABC transporter ATP-binding protein [K01995]
- FAK_13690: ABC transporter ATP-binding protein [K01995]
- FAK_15840: ABC transporter ATP-binding protein [K01995]
- FAK_16130: ABC transporter ATP-binding protein [K01995]
- FAK_17080: ABC transporter ATP-binding protein [K01995]
- FAK_17710: ABC transporter ATP-binding protein [K01995]
- FAK_18020: ABC transporter ATP-binding protein [K01995]
- FAK_18390: ABC transporter ATP-binding protein [K01995]
- FAK_22450: ABC transporter ATP-binding protein [K01995]
- FAK_26890: ABC transporter ATP-binding protein [K01995]
- FAK_29660: ABC transporter ATP-binding protein [K01995]
- livG (FAK_30450): ABC transporter ATP-binding protein [K01995]
- FAK_31880: ABC transporter ATP-binding protein [K01995]
- FAK_04980: ABC transporter ATP-binding protein [K01996]
- FAK_06650: ABC transporter ATP-binding protein [K01996]
- FAK_07160: ABC transporter ATP-binding protein [K01996]
- livF (FAK_07640): ABC transporter ATP-binding protein [K01996]
- livF (FAK_08260): ABC transporter ATP-binding protein [K01996]
- FAK_08410: ABC transporter ATP-binding protein [K01996]
- FAK_10130: ABC transporter ATP-binding protein [K01996]
- FAK_11730: ABC transporter ATP-binding protein [K01996]
- FAK_12030: ABC transporter ATP-binding protein [K01996]
- FAK_12110: ABC transporter ATP-binding protein [K01996]
- FAK_13080: ABC transporter ATP-binding protein [K01996]
- FAK_13490: ABC transporter ATP-binding protein [K01996]
- FAK_13680: ABC transporter ATP-binding protein [K01996]
- FAK_15850: ABC transporter ATP-binding protein [K01996]
- FAK_16140: ABC transporter ATP-binding protein [K01996]
- FAK_17090: ABC transporter ATP-binding protein [K01996]
- FAK_17700: ABC transporter ATP-binding protein [K01996]
- FAK_18030: ABC transporter ATP-binding protein [K01996]
- FAK_18400: ABC transporter ATP-binding protein [K01996]
- FAK_22400: ABC transporter ATP-binding protein [K01996]
- FAK_26880: ABC transporter ATP-binding protein [K01996]
- FAK_29670: ABC transporter ATP-binding protein [K01996]
- FAK_30410: ABC transporter ATP-binding protein [K01996]
- FAK_31890: ABC transporter ATP-binding protein [K01996]
- FAK_04570: long-chain-fatty-acid--CoA ligase [K01897; EC 6.2.1.3]
- FAK_07170: long-chain fatty acid--CoA ligase [K01897; EC 6.2.1.3]
- fadD (FAK_08150): long-chain-fatty-acid--CoA ligase [K01897; EC 6.2.1.3]
- FAK_09110: long-chain-fatty-acid--CoA ligase [K01897; EC 6.2.1.3]
- FAK_12120: long-chain-fatty-acid--CoA ligase [K01897; EC 6.2.1.3]
- lcfB (FAK_16840): long-chain-fatty-acid--CoA ligase [K01897; EC 6.2.1.3]
- FAK_17070: long-chain fatty acid--CoA ligase [K01897; EC 6.2.1.3]
- lcfB (FAK_18110): long-chain-fatty-acid--CoA ligase [K01897; EC 6.2.1.3]
- FAK_22440: long-chain-fatty-acid--CoA ligase [K01897; EC 6.2.1.3]
- FAK_30400: long-chain-fatty-acid--CoA ligase [K01897; EC 6.2.1.3]
- FAK_32800: long-chain-fatty-acid--CoA ligase [K01897; EC 6.2.1.3]
- FAK_37210: fatty-acid--CoA ligase [K01897; EC 6.2.1.3]
- fnr (FAK_26050): Crp/Fnr family transcriptional regulator [K10914]
- ribD (FAK_25600): riboflavin biosynthesis protein RibD [K11752; EC 3.5.4.26, 1.1.1.193]
- FAK_20730: hypothetical protein [K09936]
- FAK_29270: multidrug transporter [K18139]
- oprM (FAK_35470): outer membrane protein OprM [K18139]
- FAK_30590: ABC transporter ATP-binding protein [K15583]
- FAK_36870: ABC transporter ATP-binding protein [K15583]
- FAK_27290: peptide-binding protein [K02035]
- FAK_30070: ABC transporter substrate-binding protein [K02035]
- FAK_30560: nickel ABC transporter, nickel/metallophore periplasmic binding protein [K02035]
- FAK_36840: peptide ABC transporter substrate-binding protein [K02035]
- FAK_37390: peptide-binding protein [K02035]
- FAK_27300: peptide ABC transporter permease [K02033]
- FAK_30060: peptide ABC transporter permease [K02033]
- FAK_30570: ABC transporter permease [K02033]
- FAK_37380: peptide transporter [K02033]
- FAK_27310: peptide ABC transporter permease [K02034]
- FAK_30050: cytochrome c550 [K02034]
- FAK_30580: glutathione ABC transporter permease GsiD [K02034]
- FAK_36860: peptide ABC transporter permease [K02034]
- FAK_37370: peptide ABC transporter permease [K02034]
- FAK_27860: dipeptide/oligopeptide/nickel ABC transporter ATP-binding protein [K02031]
- FAK_30040: putative peptide ABC transporter ATP-binding protein y4tR [K02031]
- FAK_37360: dipeptide/oligopeptide/nickel ABC transporter ATP-binding protein [K02031]
- FAK_27870: ABC transporter ATP-binding protein [K02032]
- FAK_30030: ABC transporter ATP-binding protein [K02032]
- FAK_30600: hypothetical protein [K02032]
- FAK_36880: ABC transporter ATP-binding protein [K02032]
- FAK_37350: oligopeptide ABC transporter ATP-binding protein [K02032]
- yidC (FAK_00360): membrane protein insertase YidC [K03217]
- FAK_36220: hypothetical protein [K03073]
- FAK_21640: hypothetical protein [K03075]
- secY (FAK_35890): protein translocase subunit SecY [K03076]
- yajC (FAK_26410): preprotein translocase subunit YajC [K03210]
- secA (FAK_33050): protein translocase subunit SecA [K03070; EC 7.4.2.8]
- FAK_20940: hypothetical protein [K03110]
- ffh (FAK_13960): signal recognition particle protein [K03106; EC 3.6.5.4]

Compounds on the reference map, across all species:
Oxygen; Orthophosphate; Sulfate; Succinate semialdehyde; 4-Aminobutanoate; L-Noradrenaline; L-Adrenaline; L-Fucose; N-Butyryl-L-homoserine lactone; N-(3-Oxooctanoyl)homoserine lactone; N-Heptanoylhomoserine lactone; N-(3-Hydroxy-7-cis-tetradecenoyl)homoserine lactone; 2-Heptyl-3-hydroxy-quinolone; AI-2; 3',5'-Cyclic diGMP; CAI-1; N-Acyl-L-homoserine lactone; cis-11-Methyl-2-dodecenoic acid; 2-Heptyl-4(1H)-quinolone; N-(4-Coumaroyl)-L-homoserine lactone; (4S)-4-Hydroxy-5-phosphooxypentane-2,3-dione; N-(3-Hydroxybutanoyl)-L-homoserine lactone; N-Hexanoyl-L-homoserine lactone; N-(3-Oxohexanoyl)-L-homoserine lactone; N-Octanoyl-L-homoserine lactone; N-3-Hydroxyoctanoyl-L-homoserine lactone; N-3-Oxo-dodecanoyl-L-homoserine lactone; cis-2-Dodecenoic acid; AIP-1; CSP; CSP; Blp; SHP2; SHP3; cCF10; iCF10; cAD1; iAD1; ComX pheromone; PhrA pentapeptide; PhrC pentapeptide; PhrE pentapeptide; PhrF pentapeptide; PhrG pentapeptide; PhrH pentapeptide; PhrK pentapeptide; NprX peptide; PapR peptide; AIP-2; AIP-3; AIP-4; AgrD peptide; AgrD1 peptide; GBAP; R-THMF

This pathway is Quorum sensing - Desulfoferula mesophila.
KEGG pathway dmp02024
Class: Cellular Processes > Cellular community - prokaryotes

Quorum sensing (QS) is a regulatory system that allows bacteria to share information about cell density and adjust gene expression accordingly. All QS bacteria produce and release chemical signal molecules called autoinducers (AIs) that increase in concentration as a function of cell density. The most commonly studied AIs belong to one of the following three categories: acylated homoserine lactones, also referred to as AI-1, used by Gram-negative bacteria; peptide signals, used by Gram-positive bacteria; and AI-2, used by both Gram-negative and Gram-positive bacteria. QS can be divided into at least 4 steps: production of AIs by the bacterial cell; release of AIs, either actively or passively, into the surrounding environment; recognition of AIs by specific receptors; and leading to changes in gene regulation once they exceed a threshold concentration. The processes controlled by QS include virulence, competence, conjugation, antibiotic production, motility, sporulation, and biofilm formation.

Related pathways:
- Phenazine biosynthesis; Flagellar assembly
